Organism: Oropetium thomaeum
Source: OthomaeumCyc enzyme list, placed on PMN pathways by enzyme name (computationally predicted pathway/genome database)

Reactions in order:
1. glycine + a [glycine-cleavage complex H protein] N6-[(R)-lipoyl]-L-lysine + H+ <=> a [glycine-cleavage complex H protein] N6-aminomethyldihydrolipoyl-L-lysine + CO2 (EC 1.4.4.2)
   enzyme: glycine decarboxylase, encoded by Oropetium_20150105_27746, Oropetium_20150105_18309, Oropetium_20150105_25766
   follows step 3
2. a [glycine-cleavage complex H protein] N6-aminomethyldihydrolipoyl-L-lysine + a tetrahydrofolate <=> a [glycine-cleavage complex H protein] N6-dihydrolipoyl-L-lysine + a 5,10-methylenetetrahydrofolate + ammonium (EC 2.1.2.10)
   enzyme: aminomethyltransferase, encoded by Oropetium_20150105_01738, Oropetium_20150105_18309
3. a [glycine-cleavage complex H protein] N6-dihydrolipoyl-L-lysine + NAD+ <=> a [glycine-cleavage complex H protein] N6-[(R)-lipoyl]-L-lysine + NADH + H+ (EC 1.8.1.4)
   enzyme: H-Gcv-protein-(dihydrolipoyl)lysine:NAD+ oxidoreductase, encoded by Oropetium_20150105_18309

Genes (4): Oropetium_20150105_27746, Oropetium_20150105_18309, Oropetium_20150105_25766, Oropetium_20150105_01738

This is the pathway glycine cleavage

Identifier: GLYCLEAV-PWY
Synonyms: glycine cleavage system; glycine decarboxylase complex; gcv system; glycine cleavage complex
Pathway class: Glycine Degradation
Evidence in the reference record: experimental

Summary (from the reference record of this pathway):
General Background 2-oxo acid dehydrogenase complexes convert 2-oxo acids to the corresponding acyl-CoA derivatives and produce NADH and CO2 in an irreversible reaction. Five members of this family are known at present, including the pyruvate dehydrogenase complex (PDHC), the 2-oxoglutarate dehydrogenase complex (OGDHC), the branched-chain α-keto acid dehydrogenase complex (BCDHC), the glycine cleavage complex (GDHC - this pathway), and the acetoin dehydrogenase complex (ADHC). They all function at strategic points in (usually aerobic) catabolic pathways and are subject to stringent control [PMID 9655933]. With the exception of GDHC, the 2-oxo acid dehydrogenase complexes share a common structure. They consist of three main components, namely a 2-oxo acid dehydrogenase (E1), a dihydrolipoamide acyltransferase (E2), and dihydrolipoamide dehydrogenase (E3). In Gram-positive bacteria and mitochondria, the E1 component is a heterodimer composed of two subunits, while in Gram-negative bacteria it is made of a single type of subunit. In all cases described so far, many copies of each subunit assemble to form the full complex. For example, the Escherichia coli K-12 pyruvate dehydrogenase comprises 24, 24, and 12 units of the E1, E2, and E3 components, respectively. The core of the complex is made of either 24 (Gram-negative bacteria) or 60 (mitochondria) E2 units, which contain the lipoyl active site in the form of lipoyllysine, as well as binding sites for the other two subunits. E1, which contains a thiamine diphosphate cofactor, catalyzes the binding of the 2-oxo acid to the lipoyl group of E2, which then transfers an acyl group (the nature of the acyl group depends on the particular enzyme) to coenzyme A, forming an acyl-CoA. During this transfer, the lipoyl group is reduced to dihydrolipoyl. E3 then transfers the protons to NAD, forming NADH and restoring the dihydrolipoyllysine group back to lipoyllysine. Cryoelectron microscopy of PDHC from Geobacillus stearothermophilus [PMID 12411477] and ox kidney [PMID 11752427] has revealed that the E2 inner core is surrounded by an outer shell of E1 and E3 components, with the lipoyl domains confined to the annular space between them where they must make successive journeys between the three types of active sites (E1-E3), which are physically far apart [PMID 12795594]. About This Pathway In eukaryotes the mitochondrial glycine cleavage complex (glycine decarboxylase complex) is a loosely-associated multienzyme complex that catalyzes the oxidative cleavage of glycine to carbon dioxide, ammonia, and a methylene group, in a multistep reaction (in [PMID 15791207]). The methylene group, carried by 5,10-methylenetetrahydropteroyl mono-L-glutamate, enters cellular one-carbon metabolism. In mammals, it is the primary pathway for glycine catabolism [PMID 6402507]. The glycine cleavage complex is composed of four different proteins: the P-protein (EC 1.4.4.2, glycine dehydrogenase (aminomethyl-transferring)); the T-protein (EC 2.1.2.10, aminomethyltransferase); the L-protein (EC 1.8.1.4, dihydrolipoyl dehydrogenase); and the H-protein (lipoyl-carrier protein, a non-enzyme that contains a lipoyl group that interacts successively with the three other components of the complex during the enzymatic reactions. The L-protein (also known as the E3 component) also participates in the pyruvate decarboxylation to acetyl CoA, the 2-oxoglutarate decarboxylation to succinyl-CoA, and the 2-oxoisovalerate decarboxylation to isobutanoyl-CoA multienzyme systems. In plants, this complex is known as the glycine decarboxylase complex and functions in photorespiration. Its components from the mitochondria of Pisum sativum (pea) leaf have been extensively studied [PMID 3080433] and reviewed in [PMID 11286922]. In vertebrates, the components of the glycine cleavage complex from Gallus gallus (chicken) have been well studied [PMID 1993704, 1526969, 1993703]. The glycine cleavage complex is also present in bacteria as shown here for the Escherichia coli glycine cleavage system [PMID 11495998]. In addition, components of the glycine cleavage complex have been characterized in archaea including the T-protein from Pyrococcus horikoshii [PMID 15272174] and the L-protein from halophilic archaebacteria [PMID 6426463, 8655478] (although the role of the L-protein in glycine metabolism in halophiles is unclear [PMID 8655478]). In yeast, studies have been done on the regulation of genes encoding components of the glycine cleavage complex [PMID 12702322]. In humans, non-ketotic hyperglycinemia results from deficiency-causing mutations in the genes encoding P-protein, or T-protein. This autosomal recessively inherited disorder results in accumulation of large amounts of glycine in body fluids such as plasma and cerebrospinal fluid, causing severe neurological symptoms [PMID 16450403] and in [PMID 16051266]. Mutations in gene DLD that encodes L-protein can result in lipoamide dehydrogenase deficiency, a disease with multiple physiological symptoms and significant morbidity [PMID 9934985]. Crystal structures of the components of the glycine cleavage complex have been determined from plant, animal, and bacterial sources. References include: P-protein [PMID 15791207], T-protein [PMID 15272174, 16051266], L-protein [PMID 10806386], and H-protein [PMID 10806386]. The reactions of the glycine cleavage complex are reversible, and also provide a route for glycine biosynthesis (see MetaCyc pathway glycine biosynthesis II).
